L-tryptophan degradation via kynurenine pathway in Aliigemmobacter aestuarii

Class: Amino-acid degradation. Proteins placed by automatic annotation (unreviewed entries).

Sub-pathway: L-kynurenine from L-tryptophan
Step 1 of 2: tryptophan 2,3-dioxygenase (EC 1.13.11.11). Genes: kynA (E7811_11555, A0A4S3MM84)
  L-tryptophan + O2 = N-formyl-L-kynurenine [RHEA:24536]
